Protein lipoylation via endogenous pathway in Halioglobus maricola

Class: Protein modification. Proteins placed by automatic annotation (unreviewed entries).

Sub-pathway: protein N(6)-(lipoyl)lysine from octanoyl-[acyl-carrier-protein]
Step 1 of 2: lipoyl(octanoyl) transferase (EC 2.3.1.181). Genes: lipB (EY643_15400, A0A5P9NN58)
  octanoyl-[ACP] + L-lysyl-[protein] = N(6)-octanoyl-L-lysyl-[protein] + holo-[ACP] + H(+) [RHEA:17665]
Step 2 of 2: lipoyl synthase (EC 2.8.1.8). Genes: lipA (EY643_12445, A0A5P9NLM2)
  [[Fe-S] cluster scaffold protein carrying a second [4Fe-4S](2+) cluster] + N(6)-octanoyl-L-lysyl-[protein] + 2 oxidized [2Fe-2S]-[ferredoxin] + 2 S-adenosyl-L-methionine + 4 H(+) = [[Fe-S] cluster scaffold protein] + N(6)-[(R)-dihydrolipoyl]-L-lysyl-[protein] + 4 Fe(3+) + 2 hydrogen sulfide + 2 5'-deoxyadenosine + 2 L-methionine + 2 reduced [2Fe-2S]-[ferredoxin] [RHEA:16585]
